A KEGG organism pathway
Organism: Streptomyces griseoviridis (Prokaryotes > Bacteria > Actinomycetota > Streptomyces)
Derived from the reference map by orthology, which does not show that the pathway is active here.

## Reactions
- L-Glutamate => gamma-L-Glutamyl-L-cysteine. ATP + L-Glutamate + L-Cysteine <=> ADP + Orthophosphate + gamma-L-Glutamyl-L-cysteine (R00894, EC 6.3.2.2). Catalysed by glutamate---cysteine ligase: egtA (ELQ87_04125).
- 5-Oxoproline => L-Glutamate. ATP + 5-Oxoproline + 2 H2O <=> ADP + Orthophosphate + L-Glutamate (R00251, EC 3.5.2.9). Catalysed by 5-oxoprolinase (ATP-hydrolysing) subunit A: ELQ87_32735.
- Glutathione => Glutathione disulfide. Hydrogen peroxide + 2 Glutathione <=> Glutathione disulfide + 2 H2O (R00274, EC 1.11.1.9). Catalysed by glutathione peroxidase: ELQ87_22295.
- Glutathione => Cys-Gly + L-Glutamate. Glutathione + H2O <=> Cys-Gly + L-Glutamate (R00494, EC 3.4.19.13). Catalysed by gamma-glutamyltranspeptidase / glutathione hydrolase: ELQ87_06840, ggt (ELQ87_06895).
- Cys-Gly => Glycine + L-Cysteine. Cys-Gly + H2O <=> L-Cysteine + Glycine (R00899, EC 3.4.11.1, 3.4.11.2). Catalysed by leucyl aminopeptidase: ELQ87_28430; aminopeptidase N: pepN (ELQ87_26035), pepN (ELQ87_26110), pepN (ELQ87_29295).
- Glutathione + L-Amino acid => (5-L-Glutamyl)-L-amino acid + Cys-Gly. Glutathione + L-Amino acid <=> Cys-Gly + (5-L-Glutamyl)-L-amino acid (R01262, EC 2.3.2.2). Catalysed by gamma-glutamyltranspeptidase / glutathione hydrolase: ELQ87_06840, ggt.
- R-S-Glutathione => R-S-Cysteinylglycine + L-Glutamate. R-S-Glutathione + H2O <=> R-S-Cysteinylglycine + L-Glutamate (R03916, EC 2.3.2.2). Catalysed by gamma-glutamyltranspeptidase / glutathione hydrolase: ELQ87_06840, ggt.
- R-S-Cysteinylglycine => S-Substituted L-cysteine + Glycine. R-S-Cysteinylglycine + H2O <=> S-Substituted L-cysteine + Glycine (R04951, EC 3.4.11.1, 3.4.11.2). Catalysed by leucyl aminopeptidase: ELQ87_28430; aminopeptidase N: pepN.
- NADP+ => NADPH. Isocitrate + NADP+ <=> 2-Oxoglutarate + CO2 + NADPH + H+ (R00267, EC 1.1.1.42). Catalysed by isocitrate dehydrogenase: ELQ87_04510.
- NADP+ => NADPH. 6-Phospho-D-gluconate + NADP+ <=> D-Ribulose 5-phosphate + CO2 + NADPH + H+ (R01528, EC 1.1.1.44). Catalysed by 6-phosphogluconate dehydrogenase: gndA (ELQ87_04460), gnd (ELQ87_05895), gnd (ELQ87_19250).
- NADP+ => NADPH. beta-D-Glucose 6-phosphate + NADP+ <=> D-Glucono-1,5-lactone 6-phosphate + NADPH + H+ (R02736, EC 1.1.1.363, 1.1.1.49). Catalysed by glucose-6-phosphate 1-dehydrogenase: ELQ87_05880, ELQ87_29825.
- Putrescine => Spermidine. S-Adenosylmethioninamine + Putrescine <=> 5'-Methylthioadenosine + Spermidine (R01920, EC 2.5.1.16). Catalysed by spermidine synthase: ELQ87_18170.
- Cadaverine => Aminopropylcadaverine. S-Adenosylmethioninamine + Cadaverine <=> 5'-Methylthioadenosine + Aminopropylcadaverine (R08359, EC 2.5.1.16). Catalysed by spermidine synthase: ELQ87_18170.

This pathway is Glutathione metabolism - Streptomyces griseoviridis.
KEGG pathway sgd00480
Class: Metabolism > Metabolism of other amino acids
